A KEGG organism pathway
Organism: Brevundimonas vancanneytii (Prokaryotes > Bacteria > Alphaproteobacteria > Brevundimonas)
Genes are placed on KEGG's reference pathway by orthology. The organism may not use every step.

[Reactions]
1D-myo-Inositol 3-phosphate => myo-Inositol. 1D-myo-Inositol 3-phosphate + H2O <=> myo-Inositol + Orthophosphate (R01187, EC 3.1.3.25). Catalysed by myo-inositol-1(or 4)-monophosphatase: suhB_1 (NCTC9239_00798), suhB_2 (NCTC9239_00883).
Inositol 1-phosphate => myo-Inositol. Inositol 1-phosphate + H2O <=> myo-Inositol + Orthophosphate (R01185, EC 3.1.3.25). Catalysed by myo-inositol-1(or 4)-monophosphatase: suhB_1, suhB_2.
3-Oxopropanoate => Acetyl-CoA. 3-Oxopropanoate + CoA + NAD+ <=> Acetyl-CoA + CO2 + NADH + H+ (R00705, EC 1.2.1.18, 1.2.1.27). Catalysed by malonate-semialdehyde dehydrogenase (acetylating) / methylmalonate-semialdehyde dehydrogenase: mmsA (NCTC9239_00977).
3-Oxopropanoate => Acetyl-CoA. 3-Oxopropanoate + CoA + NADP+ <=> Acetyl-CoA + CO2 + NADPH + H+ (R00706, EC 1.2.1.18). Catalysed by malonate-semialdehyde dehydrogenase (acetylating) / methylmalonate-semialdehyde dehydrogenase: mmsA.
Glycerone phosphate => D-Glyceraldehyde 3-phosphate. D-Glyceraldehyde 3-phosphate <=> Glycerone phosphate (R01015, EC 5.3.1.1). Catalysed by triosephosphate isomerase (TIM): tpiA (NCTC9239_01862).
myo-Inositol 4-phosphate => myo-Inositol. myo-Inositol 4-phosphate + H2O <=> myo-Inositol + Orthophosphate (R01186, EC 3.1.3.25). Catalysed by myo-inositol-1(or 4)-monophosphatase: suhB_1, suhB_2.
Phytic acid => D-myo-Inositol 1,2,4,5,6-pentakisphosphate. Phytic acid + H2O <=> D-myo-Inositol 1,2,4,5,6-pentakisphosphate + Orthophosphate (R03371, EC 3.1.3.8). Catalysed by 3-phytase: phyC (NCTC9239_00143).

The pathway described above: Inositol phosphate metabolism - Brevundimonas vancanneytii
KEGG pathway bvy00562
Class: Metabolism > Carbohydrate metabolism
